Organism: Homo sapiens
Evidence: text mining, prediction, high-throughput screens or automatic expansion of pathway diagrams; not curated as such by hand

Text-mined or predicted regulation:
1. ESRRA (Steroid hormone receptor ERR1) induces transcription of [this gene product] [GEREDB; PMID 20870744]
2. KLF12 (Krueppel-like factor 12) represses transcription of [this gene product] [GEREDB; PMID 19048294]
3. Transcription factors without a cited paper, each regulates transcription of [this gene product]: CEBPA, E2F4, EGR1, ETS1, FOS, FOXA1, GATA2, HNF4A, STAT1, TFAP2C, ZNF263 [PAZAR, DoRothEA confidence D]; CTCF [ENCODE-proximal, PAZAR, DoRothEA confidence D]; CXXC4, E2F6, MBD3, SOX9, ZHX1 [ReMap, DoRothEA confidence D]; ESR1 [ARACNe-GTEx, PAZAR, DoRothEA confidence D]

Target: WNT11
Identifier: O96014
Protein name: Protein Wnt-11